A KEGG organism pathway
Organism: Mannheimia granulomatis (Prokaryotes > Bacteria > other Gammaproteobacteria > Mannheimia)
Projected from a reference pathway through KEGG orthologs, so not all of it need apply to this organism.

## Reaction sequence 1
(1) 5-(2-Hydroxyethyl)-4-methylthiazole => 4-Methyl-5-(2-phosphooxyethyl)thiazole. ATP + 5-(2-Hydroxyethyl)-4-methylthiazole <=> ADP + 4-Methyl-5-(2-phosphooxyethyl)thiazole (R04448, EC 2.7.1.50). Catalysed by hydroxyethylthiazole kinase: A4G16_00205.
(2) New starting compound: 4-Amino-5-hydroxymethyl-2-methylpyrimidine => 4-Amino-2-methyl-5-(phosphooxymethyl)pyrimidine. ATP + 4-Amino-5-hydroxymethyl-2-methylpyrimidine <=> ADP + 4-Amino-2-methyl-5-(phosphooxymethyl)pyrimidine (R03471, EC 2.7.1.49). Catalysed by hydroxymethylpyrimidine kinase / phosphomethylpyrimidine kinase / thiamine-phosphate diphosphorylase: A4G16_00185.
(3) 4-Amino-2-methyl-5-(phosphooxymethyl)pyrimidine => 4-Amino-5-hydroxymethyl-2-methylpyrimidine diphosphate. ATP + 4-Amino-2-methyl-5-(phosphooxymethyl)pyrimidine <=> ADP + 4-Amino-5-hydroxymethyl-2-methylpyrimidine diphosphate (R04509, EC 2.7.4.7). Catalysed by hydroxymethylpyrimidine kinase / phosphomethylpyrimidine kinase / thiamine-phosphate diphosphorylase: A4G16_00185.
(4) 4-Amino-5-hydroxymethyl-2-methylpyrimidine diphosphate + 4-Methyl-5-(2-phosphooxyethyl)thiazole => Thiamin monophosphate. 4-Amino-5-hydroxymethyl-2-methylpyrimidine diphosphate + 4-Methyl-5-(2-phosphooxyethyl)thiazole <=> Diphosphate + Thiamin monophosphate (R03223, EC 2.5.1.3). Catalysed by hydroxymethylpyrimidine kinase / phosphomethylpyrimidine kinase / thiamine-phosphate diphosphorylase: A4G16_00185.

## Further reactions
* Adenylyl-[sulfur-carrier protein] => Thiocarboxy-[sulfur-carrier protein]. [Enzyme]-S-sulfanylcysteine + Adenylyl-[sulfur-carrier protein] + Reduced acceptor <=> AMP + Thiocarboxy-[sulfur-carrier protein] + [Enzyme]-cysteine + Acceptor (R07461, EC 2.8.1.4). Catalysed by tRNA uracil 4-sulfurtransferase: A4G16_02745.
* 4-Amino-5-hydroxymethyl-2-methylpyrimidine diphosphate + 2-(2-Carboxy-4-methylthiazol-5-yl)ethyl phosphate => Thiamin monophosphate. 4-Amino-5-hydroxymethyl-2-methylpyrimidine diphosphate + 2-(2-Carboxy-4-methylthiazol-5-yl)ethyl phosphate <=> Thiamin monophosphate + Diphosphate + CO2 (R10712, EC 2.5.1.3). Catalysed by hydroxymethylpyrimidine kinase / phosphomethylpyrimidine kinase / thiamine-phosphate diphosphorylase: A4G16_00185.
* Thiamin monophosphate => Thiamin diphosphate. ATP + Thiamin monophosphate <=> ADP + Thiamin diphosphate (R00617, EC 2.7.4.16). Catalysed by thiamine-monophosphate kinase: A4G16_06580.
* Thiamin monophosphate => Thiamine. Thiamin monophosphate + H2O <=> Thiamine + Orthophosphate (R02135, EC 3.1.3.100). Catalysed by ribosome biogenesis GTPase / thiamine phosphate phosphatase: A4G16_06930.
* Thiamin diphosphate => Thiamin monophosphate. Thiamin diphosphate + H2O <=> Thiamin monophosphate + Orthophosphate (R00615, EC 3.6.1.-). Catalysed by ribosome biogenesis GTPase / thiamine phosphate phosphatase: A4G16_06930.
* Thiamin diphosphate => Thiamin triphosphate. Thiamin diphosphate + ADP <=> Thiamin triphosphate + AMP (R11319, EC 2.7.4.3). Catalysed by adenylate kinase: A4G16_06670.
* D-Glyceraldehyde 3-phosphate + Pyruvate => 1-Deoxy-D-xylulose 5-phosphate. Pyruvate + D-Glyceraldehyde 3-phosphate <=> 1-Deoxy-D-xylulose 5-phosphate + CO2 (R05636, EC 2.2.1.7). Catalysed by 1-deoxy-D-xylulose-5-phosphate synthase: A4G16_00520.
* [Enzyme]-cysteine + L-Cysteine => [Enzyme]-S-sulfanylcysteine. [Enzyme]-cysteine + L-Cysteine <=> [Enzyme]-S-sulfanylcysteine + L-Alanine (R07460, EC 2.8.1.7). Catalysed by cysteine desulfurase: A4G16_05260.

## Compounds on the reference map, across all species
NAD+; Pyridoxal phosphate; Pyruvate; Glycine; Thiamin diphosphate; L-Tyrosine; L-Cysteine; D-Glyceraldehyde 3-phosphate; Thiamine; Thiamin monophosphate; 4-Amino-5-hydroxymethyl-2-methylpyrimidine; Thiamine acetic acid; Thiamin triphosphate; Aminoimidazole ribotide; 5-(2-Hydroxyethyl)-4-methylthiazole; 4-Methyl-5-(2-phosphooxyethyl)thiazole; 4-Amino-2-methyl-5-(phosphooxymethyl)pyrimidine; 4-Amino-5-hydroxymethyl-2-methylpyrimidine diphosphate; Thiamine aldehyde; 1-Deoxy-D-xylulose 5-phosphate; Iminoglycine; Sulfur-carrier protein; [Enzyme]-cysteine; [Enzyme]-S-sulfanylcysteine; Adenylyl-[sulfur-carrier protein]; Thiocarboxy-[sulfur-carrier protein]; N-Formyl-4-amino-5-aminomethyl-2-methylpyrimidine; 2-[(2R,5Z)-2-Carboxy-4-methylthiazol-5(2H)-ylidene]ethyl phosphate; 2-(2-Carboxy-4-methylthiazol-5-yl)ethyl phosphate; 4-Amino-5-aminomethyl-2-methylpyrimidine; ADP-5-ethyl-4-methylthiazole-2-carboxylate

The pathway described above: Thiamine metabolism - Mannheimia granulomatis
KEGG pathway mgra00730
Class: Metabolism > Metabolism of cofactors and vitamins

## Modules complete in this genome
* Thiamine salvage pathway, HMP/HET => TMP (M00899)

## Related pathways
* Glycolysis / Gluconeogenesis; Purine metabolism; Glycine, serine and threonine metabolism; Cysteine and methionine metabolism; Phenylalanine, tyrosine and tryptophan biosynthesis; Vitamin B6 metabolism
